Heme O biosynthesis in Agromyces bracchium

Class: Porphyrin-containing compound metabolism. Proteins placed by automatic annotation (unreviewed entries).

Sub-pathway: heme O from protoheme
Step 1 of 1: heme o synthase (EC 2.5.1.141). Genes: ctaB (GJ743_11575, A0A6I3MA62)
  heme b + (2E,6E)-farnesyl diphosphate + H2O = Fe(II)-heme o + diphosphate [RHEA:28070]
